A KEGG organism pathway
Organism: Brevibacillus gelatini (Prokaryotes > Bacteria > Bacilli > Brevibacillus)
Derived from the reference map by orthology, which does not show that the pathway is active here.
Only part of this genome's gene assignments is listed here.

Genes
flgB (AAFJ72_12870): flagellar basal-body rod protein FlgB [K02387]
flgC (AAFJ72_12865): flagellar basal-body rod protein FlgC [K02388]
flgG (AAFJ72_12815): flagellar hook protein FlgE [K02390]
AAFJ72_19730: flagellar hook-basal body protein [K02392]
flgK (AAFJ72_19585): flagellar hook-associated protein 1 [K02396]
flgM (AAFJ72_19595): negative regulator of flagellin synthesis FlgM [K02398]
flhA (AAFJ72_12760): flagellar biosynthesis protein FlhA [K02400]
flhB (AAFJ72_12765): flagellar biosynthesis protein FlhB [K02401]
AAFJ72_19560: flagellin [K02406]
fliD (AAFJ72_19510): flagellar hook-associated protein 2 [K02407]
fliE (AAFJ72_12860): flagellar hook-basal body complex protein FliE [K02408]
fliF (AAFJ72_12855): flagellar M-ring protein FliF [K02409]
fliG (AAFJ72_12850): flagellar motor switch protein FliG [K02410]
fliH (AAFJ72_12845): flagellar assembly protein FliH [K02411]
fliI (AAFJ72_12840): flagellum-specific ATP synthase [K02412; EC 7.4.2.8]
fliM (AAFJ72_12800): flagellar motor switch protein FliM [K02416]
fliP (AAFJ72_12780): flagellar biosynthesis protein FliP [K02419]
fliQ (AAFJ72_12775): flagellar biosynthesis protein FliQ [K02420]
fliR (AAFJ72_12770): flagellar biosynthesis protein FliR [K02421]
fliS (AAFJ72_19505): flagellar secretion chaperone FliS [K02422]
rpoN (AAFJ72_19150): RNA polymerase sigma-54 factor [K03092]

This pathway is Flagellar assembly - Brevibacillus gelatini.
KEGG pathway bgel02040
Class: Cellular Processes > Cell motility
